Organism: Sisymbrium irio
Source: PlantRegMap
Method: promoter motif matches that lie in conserved elements or pass the FunTFBS conservation filter

Targets with a functional binding site (FunTFBS) (85):
676772252, 676741464, 676755280, 676741502, 676771502, 676755970, 676741442, 676717972, 676741380, 676785916, 676712886, 676752692, 676738826, 676742560, 676759334, 676745486, 676786842, 676782616, 676743882, 676754024, 676781440, 676714830, 676743458, 676742232, 676741500,
676735186, 676718300, 676780002, 676781612, 676726638, 676759406, 676763264, 676710734, 676752804, 676741718, 676739574, 676730064, 676755324, 676721304, 676726910, 676765828, 676758506, 676752312, 676753534, 676735564, 676747020, 676726812, 676717832, 676737452, 676781640,
676718298, 676788960, 676731188, 676789510, 676720080, 676710112, 676793534, 676772708, 676709344, 676728894, 676727034, 676787734, 676717304, 676720862, 676729694, 676758480, 676763426, 676751086, 676722206, 676793472, 676720544, 676771676, 676774050, 676754264, 676753224,
676728896, 676789558, 676714754, 676786356, 676735882, 676713142, 676760898, 676763262, 676741720, 676726156

Targets with a motif in a conserved element (256):
676750192, 676736132, 676729472, 676754850, 676735874, 676743884, 676765224, 676794886, 676765468, 676737722, 676727542, 676750300, 676747194, 676726396, 676751246, 676748514, 676779348, 676769342, 676785076, 676762492, 676743306, 676750680, 676753394, 676730084, 676763202,
676710104, 676784114, 676737724, 676707954, 676759344, 676779840, 676745020, 676746664, 676760254, 676782328, 676762878, 676762076, 676784622, 676722474, 676752780, 676747472, 676743386, 676755892, 676775992, 676767540, 676717988, 676734554, 676734744, 676770582, 676746580,
676779338, 676757012, 676784714, 676746764, 676732108, 676792010, 676722166, 676723812, 676789606, 676712918, 676744174, 676742414, 676746164, 676766300, 676779404, 676758484, 676773512, 676718926, 676727188, 676720468, 676746160, 676742444, 676724604, 676745972, 676757142,
676731342, 676782208, 676755016, 676747150, 676725994, 676786174, 676752090, 676786164, 676749400, 676726524, 676734536, 676720786, 676762994, 676723284, 676718230, 676764992, 676721386, 676726496, 676777534, 676723328, 676719476, 676782248, 676780086, 676765198, 676770596,
676753776, 676723252, 676723452, 676721190, 676752672, 676782204, 676749130, 676731292, 676720466, 676765170, 676778378, 676755814, 676732756, 676717366, 676778830, 676718018, 676750678, 676787912, 676776458, 676753178, 676727190, 676752002, 676759850, 676785680, 676744682,
676734326, 676733950, 676728292, 676742996, 676747206, 676743298, 676753392, 676790794, 676729364, 676744086, 676737806, 676739540, 676722224, 676726056, 676764990, 676753618, 676743188, 676755506, 676760340, 676732110, 676732936, 676759574, 676736130, 676708302, 676767238,
676728406, 676756248, 676752700, 676771258, 676738180, 676720644, 676780612, 676746770, 676764932, 676752684, 676744258, 676778914, 676723180, 676764448, 676757418, 676721722, 676753354, 676708472, 676746158, 676782058, 676720378, 676717060, 676724588, 676742792, 676738186,
676744006, 676744028, 676745258, 676785676, 676749458, 676753642, 676776344, 676760718, 676788092, 676743532, 676785414, 676745872, 676719410, 676724606, 676737434, 676732620, 676776910, 676740268, 676715544, 676729654, 676758688, 676771550, 676731146, 676763022, 676727972,
676776696, 676763914, 676744098, 676709734, 676755366, 676746768, 676762106, 676779606, 676739868, 676724564, 676759412, 676737844, 676735636, 676734620, 676723286, 676726526, 676735516, 676729362, 676755086, 676788182, 676782334, 676721030, 676717160, 676721204, 676751742,
676733992, 676783498, 676751948, 676785684, 676782362, 676754758, 676742148, 676763716, 676760926, 676739706, 676714684, 676780024, 676727192, 676752232, 676761222, 676709252, 676740630, 676778716, 676709822, 676772164, 676729658, 676748114, 676756756, 676780722, 676721414,
676740756, 676758146, 676732754, 676712988, 676726028, 676733146

Regulon: 676729508 targets
